Organism: Glycine max
Source: MapMan bin assignment (MapMan store resource 533)

Genes assigned to this bin (2):
- LOC100780371 (cation-chloride cotransporter 1)
- LOC100795205 (cation-chloride cotransporter 1)

MapMan bin: Solute transport > carrier-mediated transport > APC superfamily > cation:chloride co-transporter (CCC)
Identifier: 24.2.3.9
Parent bin: Solute transport > carrier-mediated transport > APC superfamily
